Molybdopterin biosynthesis in Thalassospira mesophila

Class: Cofactor biosynthesis. Proteins placed by automatic annotation (unreviewed entries).

Member: molybdopterin synthase (EC 2.8.1.12). Genes: TMES_03375 (A0A1Y2L4H2)
  2 [molybdopterin-synthase sulfur-carrier protein]-C-terminal-Gly-aminoethanethioate + cyclic pyranopterin phosphate + H2O = molybdopterin + 2 [molybdopterin-synthase sulfur-carrier protein]-C-terminal Gly-Gly + 2 H(+) [RHEA:26333]
Member: molybdopterin molybdotransferase (EC 2.10.1.1). Genes: TMES_09535 (A0A1Y2L1G8)
  adenylyl-molybdopterin + molybdate = Mo-molybdopterin + AMP + H(+) [RHEA:35047]
Member: GTP 3',8-cyclase (EC 4.1.99.22). Genes: moaA (TMES_06645, A0A1Y2L3X7)
  GTP + AH2 + S-adenosyl-L-methionine = (8S)-3',8-cyclo-7,8-dihydroguanosine 5'-triphosphate + 5'-deoxyadenosine + L-methionine + A + H(+) [RHEA:49576]
Member: cyclic pyranopterin monophosphate synthase (EC 4.6.1.17). Genes: moaC (TMES_13185, A0A1Y2KYX8)
  (8S)-3',8-cyclo-7,8-dihydroguanosine 5'-triphosphate = cyclic pyranopterin phosphate + diphosphate [RHEA:49580]
Other members. Genes: TMES_20530 (A0A1Y2KVK9)
